Glycolysis in Natrialba chahannaoensis JCM 10990

Class: Carbohydrate degradation. Proteins placed by automatic annotation (unreviewed entries).

Sub-pathway: D-glyceraldehyde 3-phosphate and glycerone phosphate from D-glucose
Step 2 of 4: glucose-6-phosphate isomerase (EC 5.3.1.9). Genes: pgi (C482_19324, M0A5H7)
  alpha-D-glucose 6-phosphate = beta-D-fructose 6-phosphate [RHEA:11816]

Sub-pathway: D-glyceraldehyde 3-phosphate from glycerone phosphate
Step 1 of 1: triose-phosphate isomerase (EC 5.3.1.1). Genes: tpiA (C482_07911, M0AUR6)
  D-glyceraldehyde 3-phosphate = dihydroxyacetone phosphate [RHEA:18585]

Sub-pathway: pyruvate from D-glyceraldehyde 3-phosphate
Step 1 of 5: glyceraldehyde-3-phosphate dehydrogenase (phosphorylating) (EC 1.2.1.12); glyceraldehyde-3-phosphate dehydrogenase (NAD(P)(+)) (phosphorylating) (EC 1.2.1.59). Genes: gap (C482_01045, M0B6B5)
  D-glyceraldehyde 3-phosphate + phosphate + NAD(+) = (2R)-3-phospho-glyceroyl phosphate + NADH + H(+) [RHEA:10300]
  D-glyceraldehyde 3-phosphate + phosphate + NADP(+) = (2R)-3-phospho-glyceroyl phosphate + NADPH + H(+) [RHEA:10296]
Step 2 of 5: phosphoglycerate kinase (EC 2.7.2.3). Genes: pgk (C482_09767, M0AQV2)
  (2R)-3-phosphoglycerate + ATP = (2R)-3-phospho-glyceroyl phosphate + ADP [RHEA:14801]
Step 3 of 5: phosphoglycerate mutase (2,3-diphosphoglycerate-dependent) (EC 5.4.2.11); phosphoglycerate mutase (2,3-diphosphoglycerate-independent) (EC 5.4.2.12). Genes: gpmI (C482_00545, M0B620)
  (2R)-2-phosphoglycerate = (2R)-3-phosphoglycerate [RHEA:15901]
Step 5 of 5: pyruvate kinase (EC 2.7.1.40). Genes: C482_18657 (M0AAI6)
  pyruvate + ATP = phosphoenolpyruvate + ADP + H(+) [RHEA:18157]

Not placed at a step:
Other members. Genes: eno (C482_12570, M0AHD5)
